Tetrahydrofolate interconversion in Verrucosispora sioxanthis

Class: One-carbon metabolism. Proteins placed by automatic annotation (unreviewed entries).

Member: glycine hydroxymethyltransferase (EC 2.1.2.1). Genes: glyA (ENC19_14095, A0A6M1KUM6), glyA (ENC19_28545, A0A6M1LDC2)
  (6R)-5,10-methylene-5,6,7,8-tetrahydrofolate + glycine + H2O = (6S)-5,6,7,8-tetrahydrofolate + L-serine [RHEA:15481]
Member: methylenetetrahydrofolate reductase (NADH) (EC 1.5.1.54); methylenetetrahydrofolate reductase [NAD(P)H] (EC 1.5.1.20). Genes: metF (ENC19_23220, A0A6M1LAR6)
  (6S)-5-methyl-5,6,7,8-tetrahydrofolate + NAD(+) = (6R)-5,10-methylene-5,6,7,8-tetrahydrofolate + NADH + H(+) [RHEA:19821]
Member: methylenetetrahydrofolate dehydrogenase (NADP(+)) (EC 1.5.1.5); methenyltetrahydrofolate cyclohydrolase (EC 3.5.4.9). Genes: folD (ENC19_15050, A0A6M1L060), folD (ENC19_27070, A0A6M1LCV6)
  (6R)-5,10-methylene-5,6,7,8-tetrahydrofolate + NADP(+) = (6R)-5,10-methenyltetrahydrofolate + NADPH [RHEA:22812]
  (6R)-5,10-methenyltetrahydrofolate + H2O = (6R)-10-formyltetrahydrofolate + H(+) [RHEA:23700]
